Organism: Streptomyces himalayensis subsp. aureolus. Proteins placed by automatic annotation (unreviewed entries).

Sub-pathway: (4-hydroxyphenyl)pyruvate from prephenate (NAD(+) route)
Step 1 of 1: prephenate dehydrogenase (EC 1.3.1.12). Genes: H1V43_31405 (A0A7W2HJ58)
  prephenate + NAD(+) = 3-(4-hydroxyphenyl)pyruvate + CO2 + NADH [RHEA:13869]

Pathway: L-tyrosine biosynthesis (amino-acid biosynthesis) in Streptomyces himalayensis subsp. aureolus.
